Organism: Croceitalea dokdonensis DOKDO 023. Proteins placed by automatic annotation (unreviewed entries).

Other members. Genes: I595_1122 (A0A0P7A7E2)

Pathway: purine nucleoside salvage (purine metabolism) in Croceitalea dokdonensis DOKDO 023.
